One subsystem of 2662455.3 (emmamglass/ProbioticsAndWomensHealth), a genome-scale metabolic model of Paraclostridium dentum: 17 reactions and 20 genes.
The model file names no subsystems; reactions are grouped by the subsystem or pathway that their identifiers have in BiGG, VMH, KEGG or MetaCyc, so a group may be only a fragment of its pathway.
The model names genes by KEGG entries, such as acf:AciM339_1462. These are probably homologs, not this organism's own genes.

- L-Glutamate + 5-Formyltetrahydrofolate → Tetrahydrofolate + N-Formyl-L-glutamate + H+ in the cytosol. 5-Formyltetrahydrofolate:L-glutamate N-formiminotransferase (EC 2.1.2.5), encoded by acf:AciM339_1462 or cad:Curi_c03010 or psor:RSJ16_02900 or bbau:AEM51_01765.
- ATP + Formate + Tetrahydrofolate ⇌ 10-Formyltetrahydrofolate + ADP + Phosphate in the cytosol. Formate--Tetrahydrofolate Ligase (EC 6.3.4.3), encoded by psor:RSJ16_15760.
- L-Methionyl-tRNA + 10-Formyltetrahydrofolate ⇌ N-Formylmethionyl-tRNA + H+ + Tetrahydrofolate in the cytosol. 10-Formyltetrahydrofolate:L-methionyl-tRNA N-formyltransferase (EC 2.1.2.9), encoded by tmr:Tmar_0918 or psor:RSJ16_14755 or srb:P148_SR1C001G0826 or thef:E1B22_08265.
- Folate + 2 NADPH + 2 H+ ⇌ 2 NADP + Tetrahydrofolate in the cytosol. 5,6,7,8-Tetrahydrofolate:Nadp+ Oxidoreductase (EC 1.5.1.3), encoded by magq:MGMAQ_1565 or dml:Dmul_17300.
- NADP + Tetrahydrofolate ⇌ NADPH + H+ + Dihydrofolate in the cytosol. 5,6,7,8-tetrahydrofolate:NADP+ oxidoreductase (EC 1.5.1.3), encoded by magq:MGMAQ_1565 or dml:Dmul_17300.
- Dihydrofolate + NAD ⇌ NADH + H+ + Folate in the cytosol. Dihydrofolate:NAD+ oxidoreductase (EC 1.5.1.3), encoded by magq:MGMAQ_1565 or dml:Dmul_17300.
- 2 NAD + Tetrahydrofolate ⇌ 2 NADH + 2 H+ + Folate in the cytosol. 5,6,7,8-Tetrahydrofolate:NAD+ oxidoreductase (EC 1.5.1.3), encoded by magq:MGMAQ_1565 or dml:Dmul_17300.
- NADP + Dihydrofolate ⇌ NADPH + H+ + Folate in the cytosol. Dihydrofolate:NADP+ oxidoreductase (EC 1.5.1.3), encoded by magq:MGMAQ_1565 or dml:Dmul_17300.
- NADH + H+ + Dihydrofolate ⇌ NAD + Tetrahydrofolate in the cytosol. 5,6,7,8-Tetrahydrofolate:NAD+ oxidoreductase (EC 1.5.1.3), encoded by magq:MGMAQ_1565 or dml:Dmul_17300.
- 2 H+ + Tetrahydrofolate + N-Formyl-GAR ⇌ H2O + 5-10-Methenyltetrahydrofolate + GAR in the cytosol. N2-Formyl-N1-(5-phospho-D-ribosyl)glycinamide formyltransferase (EC 2.1.2.2), encoded by psor:RSJ16_16570.
- 5-Formiminotetrahydrofolate + 2 H+ ⇌ NH3 + 5-10-Methenyltetrahydrofolate in the cytosol. 5-Formiminotetrahydrofolate ammonia-lyase (cyclizing) (EC 4.3.1.4), encoded by acf:AciM339_1462 or bbau:AEM51_01765.
- H+ + 10-Formyltetrahydrofolate ⇌ H2O + 5-10-Methenyltetrahydrofolate in the cytosol. Methenyltetrahydrofolate Cyclohydrolase (EC 3.5.4.9), encoded by psor:RSJ16_15750.
- NADPH + 5-10-Methenyltetrahydrofolate ⇌ NADP + 5-10-Methylenetetrahydrofolate in the cytosol. Methylenetetrahydrofolate Dehydrogenase (Nadp+) (EC 1.5.1.5), encoded by psor:RSJ16_15750.
- NADH + H+ + 5-10-Methylenetetrahydrofolate ⇌ NAD + 5-Methyltetrahydrofolate in the cytosol. 5-Methyltetrahydrofolate:Nad+ Oxidoreductase (EC 1.5.1.20), encoded by dat:HRM2_00740 or bbar:RHAL1_02630 or psor:RSJ16_15740.
- NADPH + H+ + 5-10-Methylenetetrahydrofolate ⇌ NADP + 5-Methyltetrahydrofolate in the cytosol. 5,10-methylenetetrahydrofolate reductase (FADH)-(NADP) (EC 1.5.1.20), encoded by dat:HRM2_00740 or bbar:RHAL1_02630 or psor:RSJ16_15740.
- ATP + 5-Formyltetrahydrofolate → ADP + Phosphate + 5-10-Methenyltetrahydrofolate in the cytosol. 5-Formyltetrahydrofolate Cyclo-Ligase (EC 6.3.3.2), encoded by rum:CK1_06990 or lcn:C270_04450 or psor:RSJ16_01525.
- H+ + 5-Formyltetrahydrofolate → H2O + 5-10-Methenyltetrahydrofolate in the cytosol. RXN-6321 (EC 2.1.2.10), encoded by tex:Teth514_0232.

Genes: acf:AciM339_1462, cad:Curi_c03010, psor:RSJ16_02900, bbau:AEM51_01765, psor:RSJ16_15760, dat:HRM2_00740, bbar:RHAL1_02630, psor:RSJ16_15740, tmr:Tmar_0918, psor:RSJ16_14755, srb:P148_SR1C001G0826, thef:E1B22_08265, rum:CK1_06990, lcn:C270_04450, psor:RSJ16_01525, tex:Teth514_0232, psor:RSJ16_15750, magq:MGMAQ_1565, dml:Dmul_17300, psor:RSJ16_16570

Subsystem: One carbon pool by folate